# Steroid biosynthesis - Verticillium dahliae
KEGG pathway vda00100
Organism: Verticillium dahliae (Eukaryotes > Fungi > Ascomycetes > Sordariomycetes)
The steps and any description are KEGG's general ones. This genome's genes are matched to them by orthology.
Class: Metabolism > Lipid metabolism

Ergocalciferol biosynthesis, FPP => ergosterol/ergocalciferol (module M00102, complete in this genome):
Step 1: trans,trans-Farnesyl diphosphate => Presqualene diphosphate. 2 trans,trans-Farnesyl diphosphate <=> Diphosphate + Presqualene diphosphate (R00702, EC 2.5.1.21). Catalysed by farnesyl-diphosphate farnesyltransferase: VDAG_06011.
Step 2: Presqualene diphosphate => Squalene. Presqualene diphosphate + NADPH + H+ <=> Diphosphate + Squalene + NADP+ (R02872, EC 2.5.1.21). Catalysed by farnesyl-diphosphate farnesyltransferase: VDAG_06011.
Step 3: Squalene => (S)-2,3-Epoxysqualene. Squalene + Oxygen + [Reduced NADPH---hemoprotein reductase] <=> (S)-2,3-Epoxysqualene + [Oxidized NADPH---hemoprotein reductase] + H2O (R02874, EC 1.14.14.17). Catalysed by squalene monooxygenase: VDAG_01934.
Step 4: (S)-2,3-Epoxysqualene <=> Lanosterol (R03199, EC 5.4.99.7). Catalysed by lanosterol synthase: VDAG_01664, VDAG_09360.
Step 5: Lanosterol => 4,4-Dimethyl-5alpha-cholesta-8,14,24-trien-3beta-ol. Lanosterol + 3 [Reduced NADPH---hemoprotein reductase] + 3 Oxygen <=> 4,4-Dimethyl-5alpha-cholesta-8,14,24-trien-3beta-ol + Formate + 3 [Oxidized NADPH---hemoprotein reductase] + 4 H2O (R05640, EC 1.14.14.154). Catalysed by sterol 14alpha-demethylase: VDAG_04380.
Step 6: 4,4-Dimethyl-5alpha-cholesta-8,14,24-trien-3beta-ol => 14-Demethyllanosterol. 14-Demethyllanosterol + NADP+ <=> 4,4-Dimethyl-5alpha-cholesta-8,14,24-trien-3beta-ol + NADPH + H+ (R05639, EC 1.3.1.70). Catalysed by Delta14-sterol reductase: VDAG_09749.
Step 7: 14-Demethyllanosterol => 4alpha-Methylzymosterol-4-carboxylate. 14-Demethyllanosterol + 6 Ferrocytochrome b5 + 3 Oxygen + 6 H+ <=> 4alpha-Methylzymosterol-4-carboxylate + 6 Ferricytochrome b5 + 4 H2O (R07509, EC 1.14.18.9). Catalysed by methylsterol monooxygenase: VDAG_08931.
Step 8: 4alpha-Methylzymosterol-4-carboxylate => 3-Keto-4-methylzymosterol. 4alpha-Methylzymosterol-4-carboxylate + NADP+ <=> 3-Keto-4-methylzymosterol + NADPH + H+ + CO2 (R07494, EC 1.1.1.170). Catalysed by sterol-4alpha-carboxylate 3-dehydrogenase (decarboxylating): VDAG_04277.
Step 9: 3-Keto-4-methylzymosterol => 4alpha-Methylzymosterol. 3-Keto-4-methylzymosterol + NADPH + H+ <=> 4alpha-Methylzymosterol + NADP+ (R07495, EC 1.1.1.270). Catalysed by 3-keto steroid reductase: VDAG_01545.
Step 10: 4alpha-Methylzymosterol => 4alpha-Carboxy-5alpha-cholesta-8,24-dien-3beta-ol. 4alpha-Methylzymosterol + 6 Ferrocytochrome b5 + 3 Oxygen + 6 H+ <=> 4alpha-Carboxy-5alpha-cholesta-8,24-dien-3beta-ol + 6 Ferricytochrome b5 + 4 H2O (R12403, EC 1.14.18.9). Catalysed by methylsterol monooxygenase: VDAG_08931.
Step 11: 4alpha-Carboxy-5alpha-cholesta-8,24-dien-3beta-ol => Zymosterone. 4alpha-Carboxy-5alpha-cholesta-8,24-dien-3beta-ol + NADP+ <=> Zymosterone + NADPH + H+ + CO2 (R12404, EC 1.1.1.170). Catalysed by sterol-4alpha-carboxylate 3-dehydrogenase (decarboxylating): VDAG_04277.
Step 12: Zymosterone => Zymosterol. Zymosterone + NADPH + H+ <=> Zymosterol + NADP+ (R12405, EC 1.1.1.270). Catalysed by 3-keto steroid reductase: VDAG_01545.
Step 13: Zymosterol => Fecosterol. S-Adenosyl-L-methionine + Zymosterol <=> S-Adenosyl-L-homocysteine + Fecosterol (R04427, EC 2.1.1.41). Catalysed by sterol 24-C-methyltransferase: VDAG_01643, VDAG_06572.
Step 14: Fecosterol <=> Episterol (R07497). Catalysed by C-8 sterol isomerase: VDAG_01363.
Step 15: Episterol => 5-Dehydroepisterol. Episterol + 2 Ferrocytochrome b5 + Oxygen + 2 H+ <=> 5-Dehydroepisterol + 2 Ferricytochrome b5 + 2 H2O (R07491, EC 1.14.19.20). Catalysed by Delta7-sterol 5-desaturase: VDAG_00248, VDAG_06314.
Step 16: 5-Dehydroepisterol => Ergosta-5,7,22,24(28)-tetraen-3beta-ol. 5-Dehydroepisterol + NADPH + H+ + Oxygen <=> Ergosta-5,7,22,24(28)-tetraen-3beta-ol + NADP+ + 2 H2O (R07506, EC 1.14.19.41). Catalysed by sterol 22-desaturase: VDAG_00367, VDAG_08476.
Step 17: Ergosta-5,7,22,24(28)-tetraen-3beta-ol => Ergosterol. Ergosterol + NADP+ <=> Ergosta-5,7,22,24(28)-tetraen-3beta-ol + NADPH + H+ (R05641, EC 1.3.1.71). Catalysed by Delta24(24(1))-sterol reductase: VDAG_00245, VDAG_06020.
Step 18: Ergosterol => Vitamin D2. Ergosterol + hn <=> Vitamin D2 (R03677). Non-enzymatic.

Cholesterol biosynthesis, FPP => cholesterol (module M00101, partly present):
Step 1: trans,trans-Farnesyl diphosphate => Presqualene diphosphate. Reaction R00702 (VDAG_06011), as in step 1 of module M00102.
Step 2: Presqualene diphosphate => Squalene. Reaction R02872 (VDAG_06011), as in step 2 of module M00102.
Step 3: Squalene => (S)-2,3-Epoxysqualene. Reaction R02874 (VDAG_01934), as in step 3 of module M00102.
Step 4: (S)-2,3-Epoxysqualene => Lanosterol. Reaction R03199 (VDAG_01664, VDAG_09360), as in step 4 of module M00102.
Step 5: Lanosterol => 4,4-Dimethyl-5alpha-cholesta-8,14,24-trien-3beta-ol. Reaction R05640 (VDAG_04380), as in step 5 of module M00102.
Step 6: 4,4-Dimethyl-5alpha-cholesta-8,14,24-trien-3beta-ol => 14-Demethyllanosterol. Reaction R05639 (VDAG_09749), as in step 6 of module M00102.
Step 7: 14-Demethyllanosterol => 4alpha-Methylzymosterol-4-carboxylate. Reaction R07509 (VDAG_08931), as in step 7 of module M00102.
Step 8: 4alpha-Methylzymosterol-4-carboxylate => 3-Keto-4-methylzymosterol. Reaction R07494 (VDAG_04277), as in step 8 of module M00102.
Step 9: 3-Keto-4-methylzymosterol => 4alpha-Methylzymosterol. Reaction R07495 (VDAG_01545), as in step 9 of module M00102.
Step 10: 4alpha-Methylzymosterol => 4alpha-Carboxy-5alpha-cholesta-8,24-dien-3beta-ol. Reaction R12403 (VDAG_08931), as in step 10 of module M00102.
Step 11: 4alpha-Carboxy-5alpha-cholesta-8,24-dien-3beta-ol => Zymosterone. Reaction R12404 (VDAG_04277), as in step 11 of module M00102.
Step 12: Zymosterone => Zymosterol. Reaction R12405 (VDAG_01545), as in step 12 of module M00102.
Step 13: Zymosterol <=> 5alpha-Cholest-8-en-3beta-ol. Zymosterol + NADPH + H+ <=> 5alpha-Cholest-8-en-3beta-ol + NADP+ (R07498, EC 1.3.1.72). Catalysed by Delta24-sterol reductase: VDAG_07125.
Step 14: 5alpha-Cholest-8-en-3beta-ol => Lathosterol. Lathosterol <=> 5alpha-Cholest-8-en-3beta-ol (R03353, EC 5.3.3.5). Catalysed by cholestenol Delta-isomerase: VDAG_03817, VDAG_05867.
Step 15: Lathosterol => 7-Dehydrocholesterol. Lathosterol + 2 Ferrocytochrome b5 + Oxygen + 2 H+ <=> 7-Dehydrocholesterol + 2 Ferricytochrome b5 + 2 H2O (R07215, EC 1.14.19.20). Catalysed by Delta7-sterol 5-desaturase: VDAG_00248, VDAG_06314.
Step 16: 7-Dehydrocholesterol => Cholesterol. Cholesterol + NAD+ <=> 7-Dehydrocholesterol + NADH + H+ (R01451, EC 1.3.1.21). Catalysed by 7-dehydrocholesterol reductase: VDAG_07075. Alternatively: Cholesterol + NADP+ <=> 7-Dehydrocholesterol + NADPH + H+ (R01456, EC 1.3.1.21). Catalysed by 7-dehydrocholesterol reductase: VDAG_07075.

Further reactions:
  Cycloartenol => 24-Methylidenecycloartanol. Cycloartenol + S-Adenosyl-L-methionine <=> 24-Methylidenecycloartanol + S-Adenosyl-L-homocysteine (R07481, EC 2.1.1.41). Catalysed by sterol 24-C-methyltransferase: VDAG_01643, VDAG_06572.
  Obtusifoliol => 4alpha-Methyl-5alpha-ergosta-8,14,24(28)-trien-3beta-ol. Obtusifoliol + 3 [Reduced NADPH---hemoprotein reductase] + 3 Oxygen <=> 4alpha-Methyl-5alpha-ergosta-8,14,24(28)-trien-3beta-ol + Formate + 3 [Oxidized NADPH---hemoprotein reductase] + 4 H2O (R05731, EC 1.14.14.154). Catalysed by sterol 14alpha-demethylase: VDAG_04380.
  4alpha-Methyl-5alpha-ergosta-8,14,24(28)-trien-3beta-ol => 4alpha-Methylfecosterol. 4alpha-Methyl-5alpha-ergosta-8,14,24(28)-trien-3beta-ol + NADPH + H+ <=> 4alpha-Methylfecosterol + NADP+ (R07483, EC 1.3.1.70). Catalysed by Delta14-sterol reductase: VDAG_09749.
  4alpha-Methylfecosterol <=> 24-Methylenelophenol (R07484, EC 5.3.3.5). Catalysed by cholestenol Delta-isomerase: VDAG_03817, VDAG_05867.
  Delta7-Avenasterol => 5-Dehydroavenasterol. Delta7-Avenasterol + 2 Ferrocytochrome b5 + Oxygen + 2 H+ <=> 5-Dehydroavenasterol + 2 Ferricytochrome b5 + 2 H2O (R07486, EC 1.14.19.20). Catalysed by Delta7-sterol 5-desaturase: VDAG_00248, VDAG_06314.
  5-Dehydroavenasterol <=> Isofucosterol (R07487, EC 1.3.1.21). Catalysed by 7-dehydrocholesterol reductase: VDAG_07075.
  Isofucosterol => beta-Sitosterol. Isofucosterol + NADPH + H+ <=> beta-Sitosterol + NADP+ (R07488, EC 1.3.1.-). Catalysed by Delta24-sterol reductase: VDAG_07125.
  5-Dehydroepisterol <=> 24-Methylenecholesterol (R07492, EC 1.3.1.21). Catalysed by 7-dehydrocholesterol reductase: VDAG_07075.
  24-Methylenecholesterol => Campesterol. 24-Methylenecholesterol + NADPH + H+ <=> Campesterol + NADP+ (R07493, EC 1.3.1.-). Catalysed by Delta24-sterol reductase: VDAG_07125.
  Episterol => 5,7,24(28)-Ergostatrienol. Episterol + 2 Ferrocytochrome b5 + Oxygen + 2 H+ <=> 5,7,24(28)-Ergostatrienol + 2 Ferricytochrome b5 + 2 H2O (R07505). Catalysed by Delta7-sterol 5-desaturase: VDAG_00248, VDAG_06314.
  24-Methylenecholesterol => 24-epi-Campesterol. 24-Methylenecholesterol + NADPH + H+ <=> 24-epi-Campesterol + NADP+ (R11096, EC 1.3.1.-). Catalysed by Delta24-sterol reductase: VDAG_07125.
  Lanosterol <=> 24,25-Dihydrolanosterol. Lanosterol + NADPH + H+ <=> 24,25-Dihydrolanosterol + NADP+ (R03689, EC 1.3.1.72). Catalysed by Delta24-sterol reductase: VDAG_07125.
  Lanosterol => 4,4-Dimethyl-5alpha-cholesta-8,14,24-trien-3beta-ol. Lanosterol + 6 Reduced ferredoxin + 6 H+ + 3 Oxygen <=> 4,4-Dimethyl-5alpha-cholesta-8,14,24-trien-3beta-ol + Formate + 6 Oxidized ferredoxin + 4 H2O (R12323, EC 1.14.15.36). Catalysed by sterol 14alpha-demethylase: VDAG_04380.
  14-Demethyllanosterol <=> 4,4-Dimethyl-5alpha-cholesta-8-en-3beta-ol. 14-Demethyllanosterol + NADPH + H+ <=> 4,4-Dimethyl-5alpha-cholesta-8-en-3beta-ol + NADP+ (R07499, EC 1.3.1.72). Catalysed by Delta24-sterol reductase: VDAG_07125.
  Zymosterol <=> 5alpha-Cholesta-7,24-dien-3beta-ol (R04804, EC 5.3.3.5). Catalysed by cholestenol Delta-isomerase: VDAG_03817, VDAG_05867.
  7-Dehydrodesmosterol <=> 7-Dehydrocholesterol. 7-Dehydrodesmosterol + NADPH + H+ <=> 7-Dehydrocholesterol + NADP+ (R07507, EC 1.3.1.72). Catalysed by Delta24-sterol reductase: VDAG_07125.
  Lathosterol <=> 5alpha-Cholesta-7,24-dien-3beta-ol. Lathosterol + NADP+ <=> 5alpha-Cholesta-7,24-dien-3beta-ol + NADPH + H+ (R05703, EC 1.3.1.72). Catalysed by Delta24-sterol reductase: VDAG_07125.
  Cholesterol <=> Desmosterol. Cholesterol + NADP+ <=> Desmosterol + H+ + NADPH (R01457, EC 1.3.1.72). Catalysed by Delta24-sterol reductase: VDAG_07125.
  Cholesterol <=> Cholesterol ester. Acyl-CoA + Cholesterol <=> CoA + Cholesterol ester (R01461, EC 2.3.1.26). Catalysed by sterol O-acyltransferase: VDAG_04641.
  Cholesterol ester => Cholesterol. Cholesterol ester + H2O <=> Cholesterol + Fatty acid (R01462, EC 3.1.1.13). Catalysed by lysosomal acid lipase/cholesteryl ester hydrolase: VDAG_01897; TAG lipase / steryl ester hydrolase / phospholipase A2 / LPA acyltransferase: VDAG_06760.

Compounds on the reference map, across all species:
Cholesterol; trans,trans-Farnesyl diphosphate; Squalene; (S)-2,3-Epoxysqualene; 7-Dehydrocholesterol; Lathosterol; Calcidiol; Calcitriol; Ergosterol; Lanosterol; beta-Sitosterol; Campesterol; Desmosterol; Cycloartenol; Obtusifoliol; Cycloeucalenol; Cholesterol ester; Presqualene diphosphate; 5alpha-Cholest-8-en-3beta-ol; Fecosterol; 4alpha-Methylzymosterol; 7-Dehydrodesmosterol; 14-Demethyllanosterol; 24,25-Dihydrolanosterol; Zymosterol; 5alpha-Cholesta-7,24-dien-3beta-ol; Ergosta-5,7,22,24(28)-tetraen-3beta-ol; Vitamin D2; Stigmasterol; Vitamin D3; Secalciferol; Brassicasterol; Isofucosterol; 24-Methylidenecycloartanol; 4,4-Dimethyl-5alpha-cholesta-8,14,24-trien-3beta-ol; 4alpha-Methyl-5alpha-ergosta-8,14,24(28)-trien-3beta-ol; 24-Methylenelophenol; 24-Ethylidenelophenol; 4alpha-Methylfecosterol; Episterol; 5-Dehydroepisterol; 24-Methylenecholesterol; Delta7-Avenasterol; 5-Dehydroavenasterol; 4alpha-Methylzymosterol-4-carboxylate; 3-Keto-4-methylzymosterol; 4,4-Dimethyl-5alpha-cholesta-8-en-3beta-ol; Calcitetrol; 24-epi-Campesterol; 4alpha-Carboxy-5alpha-cholesta-8,24-dien-3beta-ol; 3beta-Hydroxy-4beta,14alpha-dimethyl-9beta,19-cyclo-5alpha-ergost-24(24(1))-en-4alpha-carboxylate; 3beta-Hydroxyergosta-7,24(24(1))-dien-4alpha-carboxylate; 4alpha-Carboxy-stigmasta-7,24(24(1))-dien-3beta-ol; Cycloeucalenone; Episterone; Avenastenone; Zymosterone

Modules complete in this genome:
  Ergocalciferol biosynthesis, FPP => ergosterol/ergocalciferol (M00102)

Related pathways:
  Terpenoid backbone biosynthesis
